A KEGG organism pathway
Organism: Mastomys coucha (southern multimammate mouse) (Eukaryotes > Animals > Mammals > Rodents)
Projected from a reference pathway through KEGG orthologs, so not all of it need apply to this organism.

Reaction sequence 1:
1. [Protein]-L-serine => (Xyl)1 (Ser)1. UDP-D-xylose + [Protein]-L-serine <=> UDP + G00154 (R05925, EC 2.4.2.26). Catalysed by protein xylosyltransferase: Xylt2 (116078066), Xylt1 (116102843).
2. (Xyl)1 (Ser)1 => (Gal)1 (Xyl)1 (Ser)1. UDP-D-galactose + G00154 <=> UDP + G00155 (R05926, EC 2.4.1.133). Catalysed by xylosylprotein 4-beta-galactosyltransferase: B4galt7 (116082210).
3. (Gal)1 (Xyl)1 (Ser)1 => (Gal)2 (Xyl)1 (Ser)1. UDP-D-galactose + G00155 <=> UDP + G00156 (R05927, EC 2.4.1.134). Catalysed by galactosylxylosylprotein 3-beta-galactosyltransferase: B3galt6 (116097170).
4. (Gal)2 (Xyl)1 (Ser)1 => (Gal)2 (GlcA)1 (Xyl)1 (Ser)1. UDP-D-glucuronate + G00156 <=> UDP + G00157 (R05928, EC 2.4.1.135). Catalysed by galactosylgalactosylxylosylprotein 3-beta-glucuronosyltransferase 3: B3gat3 (116103532).

Reaction sequence 2:
1. (Gal)2 (GlcA)1 (Xyl)1 (Ser)1 => (Gal)2 (GlcA)1 (GlcNAc)1 (Xyl)1 (Ser)1. UDP-N-acetyl-D-glucosamine + G00157 <=> UDP + G00162 (R05930, EC 2.4.1.223). Catalysed by alpha-1,4-N-acetylglucosaminyltransferase EXTL2: Extl2 (116093673); alpha-1,4-N-acetylglucosaminyltransferase EXTL3: Extl3 (116084271).
2. (Gal)2 (GlcA)1 (GlcNAc)1 (Xyl)1 (Ser)1 => (Gal)2 (GlcA)2 (GlcNAc)1 (Xyl)1 (Ser)1. UDP-D-glucuronate + G00162 <=> UDP + G00163 (R05935, EC 2.4.1.225). Catalysed by glucuronyl/N-acetylglucosaminyl transferase EXT1: Ext1 (116082489); glucuronyl/N-acetylglucosaminyl transferase EXT2: Ext2 (116090518).
3. (Gal)2 (GlcA)2 (GlcNAc)1 (Xyl)1 (Ser)1 => (Gal)2 (GlcA)2 (GlcNAc)2 (Xyl)1 (Ser)1. UDP-N-acetyl-D-glucosamine + G00163 <=> UDP + G00164 (R05936, EC 2.4.1.224). Catalysed by alpha-1,4-N-acetylglucosaminyltransferase EXTL1: Extl1 (116096808); alpha-1,4-N-acetylglucosaminyltransferase EXTL3: Extl3.

Further reactions:
G00164 + UDP-D-glucuronate <=> G00165 + UDP (R10138, EC 2.4.1.225). Catalysed by glucuronyl/N-acetylglucosaminyl transferase EXT1: Ext1; glucuronyl/N-acetylglucosaminyl transferase EXT2: Ext2.
G00165 + UDP-N-acetyl-D-glucosamine <=> G13062 + UDP (R10139, EC 2.4.1.224). Catalysed by glucuronyl/N-acetylglucosaminyl transferase EXT1: Ext1; glucuronyl/N-acetylglucosaminyl transferase EXT2: Ext2.

Other genes on the map:
Hs3st1 (116070546): heparan sulfate glucosamine 3-O-sulfotransferase 1 [K01024; EC 2.8.2.23]
Glce (116073962): D-glucuronyl C5-epimerase [K01793; EC 5.1.3.17]
Hs2st1 (116093888): heparan sulfate 2-O-sulfotransferase HS2ST1 [K02513; EC 2.8.2.-]
Hs6st1 (116088290): heparan sulfate 6-O-sulfotransferase HS6ST1 [K02514; EC 2.8.2.-]
Ndst1 (116087215): bifunctional heparan sulfate N-deacetylase/N-sulfotransferase 1 isoform X1 [K02576; EC 3.5.1.-, 2.8.2.8]
Ndst2 (116084776): bifunctional heparan sulfate N-deacetylase/N-sulfotransferase 2 isoform X1 [K02577; EC 3.5.1.-, 2.8.2.8]
Ndst3 (116093741): bifunctional heparan sulfate N-deacetylase/N-sulfotransferase 3 isoform X1 [K02578; EC 3.5.1.-, 2.8.2.8]
Ndst4 (116093744): bifunctional heparan sulfate N-deacetylase/N-sulfotransferase 4 isoform X1 [K02579; EC 3.5.1.-, 2.8.2.8]
Hs3st2 (116102901): heparan sulfate glucosamine 3-O-sulfotransferase 2 isoform X1 [K07808; EC 2.8.2.29]
116078678: heparan sulfate glucosamine 3-O-sulfotransferase 3B1-like [K07809; EC 2.8.2.30]
Hs6st2 (116082336): heparan sulfate 6-O-sulfotransferase HS6ST2 [K08102; EC 2.8.2.-]
Hs6st3 (116084745): heparan sulfate 6-O-sulfotransferase HS6ST3 [K08103; EC 2.8.2.-]
Hs3st5 (116074704): heparan sulfate glucosamine 3-O-sulfotransferase 5 [K08104; EC 2.8.2.23]

This pathway is Glycosaminoglycan biosynthesis - heparan sulfate / heparin - Mastomys coucha (southern multimammate mouse).
KEGG pathway mcoc00534
Class: Metabolism > Glycan biosynthesis and metabolism

Modules complete in this genome:
Glycosaminoglycan biosynthesis, linkage tetrasaccharide (M00057)
Glycosaminoglycan biosynthesis, heparan sulfate backbone (M00059)
